Lacticaseibacillus zeae FBL8
============================

Carbohydrate-active enzymes of this genome, by CAZy family (locus or protein name [GenBank protein]).
Taxonomy ID: 57037
Lineage: cellular organisms; Bacteria; Bacillati; Bacillota; Bacilli; Lactobacillales; Lactobacillaceae; Lacticaseibacillus
Glycoside Hydrolases (GH) in 44 proteins; GlycosylTransferases (GT) in 44 proteins; Polysaccharide Lyases (PL) in 1 proteins; Carbohydrate Esterases (CE) in 3 proteins; Carbohydrate-Binding Modules (CBM) in 3 proteins

GH1 (6): KG087_14600 (LacG) [QVI32058.1]; KG087_12555 [QVI31704.1]; KG087_10245 [QVI31298.1]; KG087_13090 [QVI33514.1]; KG087_03010 [QVI32612.1]; KG087_13375 [QVI31844.1]
GH2 (1): KG087_00160 (UidA) [QVI32099.1]
GH3 (2): KG087_05115 [QVI32968.1]; KG087_03265 [QVI32658.1]
GH13 (6): KG087_09450 [QVI31150.1]; KG087_13545 [QVI31872.1]; KG087_12520 [QVI31698.1]; KG087_09835 [QVI31220.1]; KG087_02850 (TreC) [QVI32582.1]; KG087_12575 (TreC) [QVI31708.1]
GH15 (1): KG087_12480 [QVI31693.1]
GH18 (1): KG087_13360 (fragment) [QVI33518.1]
GH20 (1): KG087_01430 [QVI32334.1]
GH23 (1): KG087_12455 [QVI31690.1]
GH25 (3): KG087_05160 [QVI32976.1]; KG087_01905 [QVI32421.1]; KG087_09325 [QVI31128.1]
GH32 (1): KG087_09845 [QVI31222.1]
GH35 (1): KG087_01470 [QVI32342.1]
GH36 (2): KG087_09695 [QVI31194.1]; KG087_04875 [QVI32923.1]
GH38 (2): KG087_13080 [QVI31792.1]; KG087_13390 [QVI31846.1]
GH43 (2): KG087_13990 [QVI31950.1]; KG087_00265 [QVI32116.1]
GH59 (1): KG087_00165 [QVI32100.1]
GH65 (1): KG087_04610 [QVI32872.1]
GH73 (1): KG087_05415 [QVI33023.1]
GH78 (1): KG087_11590 [QVI31545.1]
GH88 (1): KG087_13595 [QVI31882.1]
GH105 (1): KG087_13640 [QVI31889.1]
GH115 (1): KG087_14005 (fragment) [QVI31953.1]
GH136 (1): KG087_13555 [QVI31874.1]
GH170 (3): KG087_09675 [QVI31191.1]; KG087_14075 [QVI31965.1]; KG087_00615 [QVI32182.1]
GHnc (1): KG087_02615 [QVI32546.1]
GT2 (13): KG087_09365 [QVI31134.1]; KG087_05390 [QVI33018.1]; KG087_05240 [QVI32991.1]; KG087_09570 [QVI31171.1]; KG087_03300 [QVI32665.1]; KG087_01260 [QVI32304.1]; KG087_03055 [QVI32620.1]; KG087_09310 [QVI31126.1]; KG087_14615 (fragment) [QVI32061.1]; KG087_09340 [QVI31130.1]; KG087_09550 [QVI31167.1]; KG087_01035 [QVI32261.1]; KG087_02795 [QVI32573.1]
GT4 (14): KG087_11745 [QVI31572.1]; KG087_05340 [QVI33010.1]; KG087_09305 [QVI31125.1]; KG087_05290 [QVI33000.1]; KG087_05270 [QVI32997.1]; KG087_05295 [QVI33001.1]; KG087_04045 [QVI32776.1]; KG087_10680 [QVI31380.1]; KG087_05490 [QVI33038.1]; KG087_09565 [QVI31170.1]; KG087_10675 [QVI31379.1]; KG087_14285 [QVI32006.1]; KG087_11750 [QVI31573.1]; KG087_04050 [QVI32777.1]
GT5 (1): KG087_09460 (GlgA) [QVI31152.1]
GT8 (6): KG087_05300 [QVI33002.1]; KG087_04865 [QVI32921.1]; KG087_05310 [QVI33004.1]; KG087_05305 [QVI33003.1]; KG087_04860 [QVI33449.1]; KG087_05255 [QVI32994.1]
GT28 (1): KG087_06140 (MurG) [QVI33158.1]
GT32 (1): KG087_09360 [QVI31133.1]
GT35 (1): KG087_09455 [QVI31151.1]
GT51 (2): KG087_07110 [QVI33344.1]; KG087_08270 [QVI30940.1]
GT119 (2): KG087_06335 [QVI33195.1]; KG087_05675 [QVI33072.1]
GT122 (1): KG087_09285 [QVI31121.1]
GT125 (1): KG087_09555 [QVI31168.1]
GTnc (1): KG087_11680 [QVI31562.1]
PL12 (1): KG087_13565 [QVI31876.1]
CE4 (1): KG087_09275 [QVI31119.1]
CE9 (2): KG087_01465 (NagA) [QVI32341.1]; KG087_08650 (NagA) [QVI31010.1]
CBM34+GH13 (1): KG087_04605 [QVI32871.1]
CBM48+GH13 (1): KG087_09475 (GlgB) [QVI31155.1]
CBM50 (1): KG087_06615 [QVI33249.1]